AMP biosynthesis via de novo pathway in Segnochrobactrum spirostomi

Class: Purine metabolism. Proteins placed by automatic annotation (unreviewed entries).

Sub-pathway: AMP from IMP
Step 1 of 2: adenylosuccinate synthase (EC 6.3.4.4). Genes: purA (F0357_11655, A0A6A7Y3J6)
  IMP + L-aspartate + GTP = N(6)-(1,2-dicarboxyethyl)-AMP + GDP + phosphate + 2 H(+) [RHEA:15753]
Step 2 of 2: adenylosuccinate lyase (EC 4.3.2.2). Genes: F0357_17190 (A0A6A7Y583)
  N(6)-(1,2-dicarboxyethyl)-AMP = fumarate + AMP [RHEA:16853]
  (2S)-2-[5-amino-1-(5-phospho-beta-D-ribosyl)imidazole-4-carboxamido]succinate = 5-amino-1-(5-phospho-beta-D-ribosyl)imidazole-4-carboxamide + fumarate [RHEA:23920]
